Cell cycle organisation > cytokinesis > preprophase microtubule organization > TON1-TRM-PP2A (TTP) preprophase band formation complex > PP2A-phosphatase regulatory component TON2/FASS
Tripterygium wilfordii, MapMan bin assignment (PLAZA 5.0)

Identifier: 13.4.1.2.5
Parent bin: Cell cycle organisation > cytokinesis > preprophase microtubule organization > TON1-TRM-PP2A (TTP) preprophase band formation complex

Genes assigned to this bin (3):
- TWI53G0054
- TWI53G1348
- TWI09G1039
